L-proline biosynthesis in Danaus plexippus plexippus

Class: Amino-acid biosynthesis. Proteins placed by automatic annotation (unreviewed entries).

Sub-pathway: L-glutamate 5-semialdehyde from L-glutamate
Step 2 of 2: glutamate-5-semialdehyde dehydrogenase (EC 1.2.1.41); glutamate 5-kinase (EC 2.7.2.11). Genes: KGM_205264 (A0A212EQ50)
  L-glutamate 5-semialdehyde + phosphate + NADP(+) = L-glutamyl 5-phosphate + NADPH + H(+) [RHEA:19541]
  L-glutamate + ATP = L-glutamyl 5-phosphate + ADP [RHEA:14877]

Sub-pathway: L-glutamate 5-semialdehyde from L-ornithine
Step 1 of 1: ornithine aminotransferase (EC 2.6.1.13). Genes: KGM_215667 (A0A212FD87)
  a 2-oxocarboxylate + L-ornithine = L-glutamate 5-semialdehyde + an L-alpha-amino acid [RHEA:13877]

Not placed at a step:
Other members. Genes: KGM_215437B (A0A212EIV7), KGM_211586B (A0A212FPG8)
